AGORA2 Streptococcus lutetiensis ERR2230054: Glutathione metabolism
Organism: Streptococcus lutetiensis ERR2230054
4 reactions and 6 genes.

1. Alanyl Aminopeptidase (Cys-Gly), EC 3.4.11.1, 3.4.11.2, 3.4.11.23, 3.4.13.-, 3.4.13.18
   L-cysteinylglycine + H2O -> L-cysteine + Glycine  (cytosol)
   Genes: (ERR2230054.contigs.RAST.CDS.924 or ERR2230054.contigs.RAST.CDS.318) or ERR2230054.contigs.RAST.CDS.1103 or ERR2230054.contigs.RAST.CDS.106 or ERR2230054.contigs.RAST.CDS.106
   Rhea 28786; KEGG R00899; MetaNetX MNXR95828

2. Gamma-Glutamylcysteine Synthetase, EC 6.3.2.2
   ATP + L-cysteine + L-glutamate -> ADP + gamma-L-Glutamyl-L-cysteine + H+ + phosphate  (cytosol)
   Genes: ERR2230054.contigs.RAST.CDS.1616
   Rhea 13288; KEGG R00894; MetaNetX MNXR100074

3. Glutathione Synthetase, EC 6.3.2.3
   ATP + gamma-L-Glutamyl-L-cysteine + Glycine -> ADP + Reduced glutathione + H+ + phosphate  (cytosol)
   Genes: ERR2230054.contigs.RAST.CDS.1616
   Rhea 13560; KEGG R00497; MetaNetX MNXR100450

4. glutathione disulfide reductase, EC 1.8.1.7
   2 Reduced glutathione + NADP+ <-> Oxidized glutathione + H+ + NADPH  (cytosol)
   Genes: ERR2230054.contigs.RAST.CDS.652
   MetaNetX MNXR2826